Oxidoreductases: acting on the CH-NH group of donors (EC 1.5) in the metabolic network bigg_iLJ478 of Thermotoga maritima (strain ATCC 43589 / DSM 3109 / JCM 10099 / NBRC 100826 / MSB8)

- L hydroxyproline reductase NADP (HPROb): NADPH + 2 H(+) + (3R,5S)-1-pyrroline-3-hydroxy-5-carboxylate => NADP(+) + trans-4-hydroxy-L-proline [cytoplasm]. Genes: TM_0578. EC 1.5.1.2
- Pyrroline-5-carboxylate reductase (P5CR): L-proline + NADP(+) <=> (S)-1-pyrroline-5-carboxylate + NADPH + 2 H(+) [cytoplasm]. Genes: TM_0578. EC 1.5.1.2
- 5,10-methylenetetrahydrofolate reductase (NADH) (MTHFR2): NADH + (6R)-5,10-methylene-5,6,7,8-tetrahydrofolate + H(+) <=> (6S)-5-methyl-5,6,7,8-tetrahydrofolate + NAD(+) [cytoplasm]. Genes: TM_0270. EC 1.5.1.54
- Methylenetetrahydrofolate dehydrogenase (NADP) (MTHFD): (6R)-5,10-methylene-5,6,7,8-tetrahydrofolate + NADP(+) <=> (6R)-5,10-methenyltetrahydrofolate + NADPH [cytoplasm]. Genes: TM_1767. EC 1.5.1.5
- Dihydrofolate reductase (DHFR): (6S)-5,6,7,8-tetrahydrofolate + NADP(+) <=> NADPH + H(+) + 7,8-dihydrofolate [cytoplasm]. Genes: TM_1641. EC 1.5.1.3
